L-valine degradation in Colletotrichum spinosum

Class: Amino-acid degradation. Proteins placed by automatic annotation (unreviewed entries).

Member: 3-hydroxyisobutyrate dehydrogenase (EC 1.1.1.31). Genes: C8035_v004175 (A0A4R8QMV2)
  3-hydroxy-2-methylpropanoate + NAD(+) = 2-methyl-3-oxopropanoate + NADH + H(+) [RHEA:17681]
